Complex: Predicted complex OSER1-TRMT13
Organism: Homo sapiens
Complex Portal accession: CPX-11238

Components:
1. TRMT13 (tRNA:m(4)X modification enzyme TRM13 homolog, UniProt Q9NUP7)
2. OSER1 (Oxidative stress-responsive serine-rich protein 1, UniProt Q9NX31)

hu.MAP: huMAP3_01927.1
Evidence: machine learning method evidence used in automatic assertion (ECO:0008004)